Citrate cycle (TCA cycle) in Bipolaris sorokiniana
Subsystem of Bipolaris sorokiniana Step 82 post secure gene annotations (JorgeAEP/JorgeEspejel_MasterThesis), a genome-scale metabolic model of Bipolaris sorokiniana. It holds 22 reactions and 31 genes.

reaction | equation | compartment | EC | gene rule | PMID
(S)-malate:NAD+ oxidoreductase | NAD+ + (S)-Malate ⇌ NADH + Oxaloacetate + H+ | cytosol | 1.1.1.37, 1.1.1.299 | COCSADRAFT_38228 or COCSADRAFT_34301 | -
ATP:oxaloacetate carboxy-lyase (transphosphorylating;phosphoenolpyruvate-forming) | ATP + Oxaloacetate ⇌ ADP + CO2 + Phosphoenolpyruvate | cytosol | 4.1.1.49 | COCSADRAFT_79334 | -
pyruvate:carbon-dioxide ligase (ADP-forming) | ATP + Pyruvate + HCO3- ⇌ ADP + Orthophosphate + Oxaloacetate | cytosol | 6.4.1.1 | COCSADRAFT_38783 | -
acetyl-CoA:oxaloacetate C-acetyltransferase (thioester-hydrolysing) | CoA + Citrate ⇌ H2O + Acetyl-CoA + Oxaloacetate | cytosol | 2.3.3.1, 2.3.3.3, 2.3.3.5, 2.3.3.16 | COCSADRAFT_258604 or COCSADRAFT_76504 | -
acetyl-CoA:oxaloacetate C-acetyltransferase [(pro-S)-carboxymethyl-forming, ADP-phosphorylating] | ATP + CoA + Citrate ⇌ ADP + Orthophosphate + Acetyl-CoA + Oxaloacetate | cytosol | 2.3.3.8 | COCSADRAFT_148232 | -
acetyl-CoA:enzyme N6-(dihydrolipoyl)lysine S-acetyltransferase | Acetyl-CoA + Enzyme N6-(dihydrolipoyl)lysine ⇌ CoA + [Dihydrolipoyllysine-residue acetyltransferase] S-acetyldihydrolipoyllysine | cytosol | 2.3.1.12 | COCSADRAFT_222152 | -
2-(alpha-Hydroxyethyl)thiamine diphosphate:lipoamide | 2-(alpha-Hydroxyethyl)thiamine diphosphate + Enzyme N6-(lipoyl)lysine ⇌ Thiamin diphosphate + [Dihydrolipoyllysine-residue acetyltransferase] S-acetyldihydrolipoyllysine | cytosol | 1.2.4.1 | COCSADRAFT_190762 or COCSADRAFT_184074 | -
pyruvate:thiamin diphosphate acetaldehydetransferase (decarboxylating) | Pyruvate + Thiamin diphosphate → CO2 + 2-(alpha-Hydroxyethyl)thiamine diphosphate | cytosol | 1.2.4.1, 2.2.1.6, 4.1.1.1 | COCSADRAFT_190762 or COCSADRAFT_184074 or COCSADRAFT_79977 or COCSADRAFT_165047 or COCSADRAFT_202560 or COCSADRAFT_40517 | -
2-Oxoglutarate:Thiamin diphosphate 2-oxidoreductase(decarboxylating | 2-Oxoglutarate + Thiamin diphosphate → CO2 + 3-Carboxy-1-hydroxypropyl-ThPP | cytosol | 1.2.4.2 | COCSADRAFT_178113 | -
3-Carboxy-1-hydroxypropyl-ThPP:lipoamde | 3-Carboxy-1-hydroxypropyl-ThPP + Enzyme N6-(lipoyl)lysine → Thiamin diphosphate + [Dihydrolipoyllysine-residue succinyltransferase] S-succinyldihydrolipoyllysine | cytosol | 1.2.4.2 | COCSADRAFT_178113 | -
succinyl-CoA:enzyme N6-(dihydrolipoyl)lysine S-succinyltransferase | Succinyl-CoA + Enzyme N6-(dihydrolipoyl)lysine ⇌ CoA + [Dihydrolipoyllysine-residue succinyltransferase] S-succinyldihydrolipoyllysine | cytosol | 2.3.1.61 | COCSADRAFT_109323 | -
succinate:CoA ligase (ADP-forming) | ATP + CoA + Succinate ⇌ ADP + Orthophosphate + Succinyl-CoA | cytosol | 6.2.1.5 | COCSADRAFT_34282 | -
succinate:CoA ligase (GDP-forming) | CoA + Succinate + GTP ⇌ Orthophosphate + GDP + Succinyl-CoA | cytosol | 6.2.1.4 | COCSADRAFT_34282 or COCSADRAFT_177261 or COCSADRAFT_124698 | -
succinate:CoA ligase (IDP-forming) | CoA + Succinate + ITP ⇌ Orthophosphate + Succinyl-CoA + IDP | cytosol | 6.2.1.4 | COCSADRAFT_34282 or COCSADRAFT_177261 or COCSADRAFT_124698 | -
isocitrate:NAD+ oxidoreductase (decarboxylating) | NAD+ + Isocitrate ⇌ NADH + CO2 + 2-Oxoglutarate + H+ | cytosol | 1.1.1.41, 1.1.1.286 | COCSADRAFT_173465 or COCSADRAFT_38420 | -
oxalosuccinate carboxy-lyase (2-oxoglutarate-forming) | Oxalosuccinate ⇌ CO2 + 2-Oxoglutarate | cytosol | 1.1.1.42 | COCSADRAFT_132669 | -
(S)-malate hydro-lyase (fumarate-forming) | (S)-Malate ⇌ H2O + Fumarate | cytosol | 4.2.1.2 | COCSADRAFT_142465 | -
succinate:quinone oxidoreductase | Succinate + Quinone ⇌ Fumarate + Hydroquinone (C15603) | cytosol | 1.3.5.1 | COCSADRAFT_120336 or COCSADRAFT_166012 or COCSADRAFT_122288 or COCSADRAFT_34123 or COCSADRAFT_340668 or COCSADRAFT_203527 | -
citrate hydro-lyase (cis-aconitate-forming) | Citrate ⇌ H2O + cis-Aconitate | cytosol | 4.2.1.3 | COCSADRAFT_135242 | -
isocitrate hydro-lyase (cis-aconitate-forming) | Isocitrate ⇌ H2O + cis-Aconitate | cytosol | 4.2.1.3 | COCSADRAFT_135242 | -
isocitrate:NADP+ oxidoreductase | NADP+ + Isocitrate ⇌ NADPH + H+ + Oxalosuccinate | cytosol | 1.1.1.42 | COCSADRAFT_132669 | -
enzyme N6-(dihydrolipoyl)lysine:NAD+ oxidoreductase | NAD+ + Enzyme N6-(dihydrolipoyl)lysine ⇌ NADH + H+ + Enzyme N6-(lipoyl)lysine | cytosol | 1.8.1.4 | COCSADRAFT_197988 | -